A KEGG organism pathway
Organism: Bacillus inaquosorum (Prokaryotes > Bacteria > Bacilli > Bacillus)
Projected from a reference pathway through KEGG orthologs, so not all of it need apply to this organism.

Genes:
ddl (AN935_02370): D-alanine--D-alanine ligase [K01921; EC 6.3.2.4]
AN935_02415: alanine racemase [K01775; EC 5.1.1.1]
AN935_10525: alanine racemase [K01775; EC 5.1.1.1]
AN935_02375: UDP-N-acetylmuramoyl-tripeptide--D-alanyl-D-alanine ligase [K01929; EC 6.3.2.10]
AN935_07945: phospho-N-acetylmuramoyl-pentapeptide-transferase [K01000; EC 2.7.8.13]
AN935_07960: UDP-N-acetylglucosamine--N-acetylmuramyl-(pentapeptide) pyrophosphoryl-undecaprenol N-acetylglucosamine transferase [K02563; EC 2.4.1.227]
AN935_10400: peptidase M15 [K07260; EC 3.4.17.14]

The pathway described above: Vancomycin resistance - Bacillus inaquosorum
KEGG pathway biq01502
Class: Human Diseases > Drug resistance: antimicrobial
